Organism: Vagococcus entomophilus. Proteins placed by automatic annotation (unreviewed entries).

Sub-pathway: 5,6,7,8-tetrahydrofolate from 7,8-dihydrofolate
Step 1 of 1: dihydrofolate reductase (EC 1.5.1.3). Genes: CBF30_02420 (A0A430AJ98)
  (6S)-5,6,7,8-tetrahydrofolate + NADP(+) = 7,8-dihydrofolate + NADPH + H(+) [RHEA:15009]

Pathway: tetrahydrofolate biosynthesis (cofactor biosynthesis) in Vagococcus entomophilus.
